Galactarate degradation in Pantoea rodasii

Class: Carbohydrate acid metabolism. Proteins placed by automatic annotation (unreviewed entries).

Sub-pathway: D-glycerate from galactarate
Step 1 of 3: galactarate dehydratase (EC 4.2.1.42). Genes: garD (PRCB_21480, A0A2M9W8D6)
  galactarate = 5-dehydro-4-deoxy-D-glucarate + H2O [RHEA:16005]
Step 2 of 3: 2-dehydro-3-deoxyglucarate aldolase (EC 4.1.2.20). Genes: garL (PRCB_21505, A0A2M9W8G4)
  2-dehydro-3-deoxy-D-glucarate = 2-hydroxy-3-oxopropanoate + pyruvate [RHEA:10268]
  5-dehydro-4-deoxy-D-glucarate = 2-hydroxy-3-oxopropanoate + pyruvate [RHEA:27726]
  D-glyceraldehyde + pyruvate = 2-dehydro-3-deoxy-L-galactonate [RHEA:80055]
Step 3 of 3: 2-hydroxy-3-oxopropionate reductase (EC 1.1.1.60). Genes: garR (PRCB_21510, A0A2M9W8I7)
  (R)-glycerate + NADP(+) = 2-hydroxy-3-oxopropanoate + NADPH + H(+) [RHEA:18841]
  (R)-glycerate + NAD(+) = 2-hydroxy-3-oxopropanoate + NADH + H(+) [RHEA:18845]
